Cellular respiration > pyruvate oxidation > mitochondrial pyruvate dehydrogenase complex > component E1 heterodimer > subunit alpha
Oryza sativa ssp. indica, MapMan bin assignment (PLAZA 5.0)

Identifier: 2.2.1.1.1
Parent bin: Cellular respiration > pyruvate oxidation > mitochondrial pyruvate dehydrogenase complex > component E1 heterodimer

Genes assigned to this bin (2):
- OsR498G0611990500.01
- OsR498G0204741000.01
